Iron-sulfur cluster biosynthesis in Bordetella pertussis 18323

Class: Cofactor biosynthesis. Proteins placed by automatic annotation (unreviewed entries).

Member: cysteine desulfurase (EC 2.8.1.7). Genes: iscS (BN118_1662, A0A0T7CNJ0)
  (sulfur carrier)-H + L-cysteine = (sulfur carrier)-SH + L-alanine [RHEA:43892]
